Methylglyoxal degradation in Coleophoma crateriformis

Class: Secondary metabolite metabolism. Proteins placed by automatic annotation (unreviewed entries).

Sub-pathway: (R)-lactate from methylglyoxal
Step 1 of 2: lactoylglutathione lyase (EC 4.4.1.5). Genes: BP5796_03791 (A0A3D8SGN8)
  (R)-S-lactoylglutathione = methylglyoxal + glutathione [RHEA:19069]
Step 2 of 2: hydroxyacylglutathione hydrolase (EC 3.1.2.6). Genes: BP5796_00400 (A0A3D8T7U6)
  an S-(2-hydroxyacyl)glutathione + H2O = a 2-hydroxy carboxylate + glutathione + H(+) [RHEA:21864]
